NAD(+) biosynthesis in Liberibacter crescens BT-1

Class: Cofactor biosynthesis. Proteins placed by automatic annotation (unreviewed entries).

Sub-pathway: nicotinate D-ribonucleotide from nicotinate
Step 1 of 1: nicotinate phosphoribosyltransferase (EC 6.3.4.21). Genes: pncB (B488_01130, L0EUQ2)
  5-phospho-alpha-D-ribose 1-diphosphate + nicotinate + ATP + H2O = nicotinate beta-D-ribonucleotide + ADP + phosphate + diphosphate [RHEA:36163]

Sub-pathway: deamido-NAD(+) from nicotinate D-ribonucleotide
Step 1 of 1: nicotinate-nucleotide adenylyltransferase (EC 2.7.7.18). Genes: nadD (B488_12100, L0EW66)
  nicotinate beta-D-ribonucleotide + ATP + H(+) = deamido-NAD(+) + diphosphate [RHEA:22860]

Sub-pathway: NAD(+) from deamido-NAD(+) (L-Gln route)
Step 1 of 1: NAD(+) synthase (glutamine-hydrolyzing) (EC 6.3.5.1). Genes: nadE (B488_08260, L0EVW7)
  deamido-NAD(+) + L-glutamine + ATP + H2O = L-glutamate + AMP + diphosphate + NAD(+) + H(+) [RHEA:24384]
